# Lipid metabolism > lipid degradation > fatty acid degradation > glyoxylate cycle > malate synthase

Organism: Marchantia polymorpha
Source: MapMan bin assignment (PLAZA 5.0)

Genes assigned to this bin (1):
- Mapoly0154s0035

Identifier: 5.7.3.6.4
Parent bin: Lipid metabolism > lipid degradation > fatty acid degradation > glyoxylate cycle
